# Lactose Degradation (SMP0063633, PW064611)

Organism: Mus musculus
Category: Metabolite Pathway / Metabolic

## Description
Lactose degradation (Lactose metabolism) shows the breakdown of alpha lactose into its constituent sugars, which are then utilized by the body as an energy source. Alpha-Lactose is the major sugar present in milk and the main source of energy supplied to the newborn mammalian in its mother’s milk. Lactose is also an important osmotic regulator of lactation. It is digested by the intestinal lactase, an enzyme expressed in newborns. Its activity declines following weaning. Lactase hydrolyzes alpha lactose into D-glucose and D-galactose, which are actively transported into the intestinal epithelial cells via the SGLT1 (GLUT1) cotransporter. GLUT1 actively transports glucose and galactose with 2 sodium ions. A sodium/potassium ATPase makes ATP by moving three sodium ions to the blood per two potassium ions that cross into the epithelial cell, giving the GLUT1 transporter energy to work. D-glucose and D-galactose diffuse into the blood, facilitated by the SLC2A2 transporter on the basolateral membrane on the intestinal epithelial cells. The sugars are then transported to liver.

## Proteins
Proton myo-inositol cotransporter (Slc2a13, Q3UHK1)

## Metabolites
Adenosine diphosphate; Adenosine triphosphate; D-Galactose; D-Glucose; Phosphate; Potassium; Sodium; Water; α-Lactose

## Reactions and transport
1. 3 Sodium [Intestine, Epithelial Cell] + Adenosine triphosphate [Intestine, Epithelial Cell] + 2 Potassium [Blood Vessel] + Water [Intestine, Epithelial Cell] => 3 Sodium [Blood Vessel] + Adenosine diphosphate [Intestine, Epithelial Cell] + Phosphate [Intestine, Epithelial Cell] + 2 Potassium [Intestine, Epithelial Cell]; catalysed by Sodium/potassium ATPase in Cell Membrane; EC 3.6.3.9
2. Water + α-Lactose => D-Glucose + D-Galactose
3. Transport: D-Galactose => D-Galactose; transporter: Proton myo-inositol cotransporter (Slc2a13)
4. Transport: D-Galactose + Sodium => D-Galactose + Sodium
5. Transport: D-Glucose => D-Glucose
6. Transport: D-Glucose + Sodium => D-Glucose + Sodium
7. Transport: D-Glucose => D-Glucose; transporter: Proton myo-inositol cotransporter (Slc2a13)

## Linked pathways
Lactose Synthesis (SMP0000444) via α-Lactose

## References
PMID 11044614, PMID 15489334, PMID 16075061, PMID 17283221, PMID 15743908, PMID 21183079, PMID 15648052, PMID 18034455, PMID 10555956, PMID 19468303, PMID 2557580, PMID 12106288, PMID 1688561, PMID 1701244, PMID 1663071, PMID 9003452, PMID 19656770